Lysine biosynthesis - Brevundimonas sp. AJA228-03
KEGG pathway brea00300
Organism: Brevundimonas sp. AJA228-03 (Prokaryotes > Bacteria > Alphaproteobacteria > Brevundimonas)
Genes are placed on KEGG's reference pathway by orthology. The organism may not use every step.
Class: Metabolism > Amino acid metabolism

Lysine biosynthesis, succinyl-DAP pathway, aspartate => lysine (module M00016, complete in this genome)
Step 1: L-Aspartate => 4-Phospho-L-aspartate. ATP + L-Aspartate <=> ADP + 4-Phospho-L-aspartate (R00480, EC 2.7.2.4). Catalysed by aspartate kinase: HZ989_03330.
Step 2: 4-Phospho-L-aspartate => L-Aspartate 4-semialdehyde. L-Aspartate 4-semialdehyde + Orthophosphate + NADP+ <=> 4-Phospho-L-aspartate + NADPH + H+ (R02291, EC 1.2.1.11). Catalysed by aspartate-semialdehyde dehydrogenase: HZ989_02720.
Step 3: L-Aspartate 4-semialdehyde => (2S,4S)-4-Hydroxy-2,3,4,5-tetrahydrodipicolinate. L-Aspartate 4-semialdehyde + Pyruvate <=> (2S,4S)-4-Hydroxy-2,3,4,5-tetrahydrodipicolinate + H2O (R10147, EC 4.3.3.7). Catalysed by 4-hydroxy-tetrahydrodipicolinate synthase: HZ989_11620.
Step 4: (2S,4S)-4-Hydroxy-2,3,4,5-tetrahydrodipicolinate => 2,3,4,5-Tetrahydrodipicolinate. 2,3,4,5-Tetrahydrodipicolinate + NAD+ + H2O <=> (2S,4S)-4-Hydroxy-2,3,4,5-tetrahydrodipicolinate + NADH + H+ (R04198, EC 1.17.1.8). Catalysed by 4-hydroxy-tetrahydrodipicolinate reductase: HZ989_02365. Alternatively: 2,3,4,5-Tetrahydrodipicolinate + NADP+ + H2O <=> (2S,4S)-4-Hydroxy-2,3,4,5-tetrahydrodipicolinate + NADPH + H+ (R04199, EC 1.17.1.8). Catalysed by 4-hydroxy-tetrahydrodipicolinate reductase: HZ989_02365.
Step 5: 2,3,4,5-Tetrahydrodipicolinate => N-Succinyl-2-L-amino-6-oxoheptanedioate. Succinyl-CoA + 2,3,4,5-Tetrahydrodipicolinate + H2O <=> CoA + N-Succinyl-2-L-amino-6-oxoheptanedioate (R04365, EC 2.3.1.117). Catalysed by 2,3,4,5-tetrahydropyridine-2,6-dicarboxylate N-succinyltransferase: dapD (HZ989_03980).
Step 6: N-Succinyl-2-L-amino-6-oxoheptanedioate <=> N-Succinyl-LL-2,6-diaminoheptanedioate. N-Succinyl-LL-2,6-diaminoheptanedioate + 2-Oxoglutarate <=> N-Succinyl-2-L-amino-6-oxoheptanedioate + L-Glutamate (R04475, EC 2.6.1.17). Catalysed by acetylornithine/N-succinyldiaminopimelate aminotransferase: HZ989_01620.
Step 7: N-Succinyl-LL-2,6-diaminoheptanedioate => LL-2,6-Diaminoheptanedioate. N-Succinyl-LL-2,6-diaminoheptanedioate + H2O <=> Succinate + LL-2,6-Diaminoheptanedioate (R02734, EC 3.5.1.18). Catalysed by succinyl-diaminopimelate desuccinylase: dapE (HZ989_01165).
Step 8: LL-2,6-Diaminoheptanedioate <=> meso-2,6-Diaminoheptanedioate (R02735, EC 5.1.1.7). Catalysed by diaminopimelate epimerase: HZ989_03270.
Step 9: meso-2,6-Diaminoheptanedioate => L-Lysine. meso-2,6-Diaminoheptanedioate <=> L-Lysine + CO2 (R00451, EC 4.1.1.20). Catalysed by diaminopimelate decarboxylase: lysA (HZ989_01095).

Further reactions
* meso-2,6-Diaminoheptanedioate => UDP-N-acetylmuramoyl-L-alanyl-gamma-D-glutamyl-meso-2,6-diaminopimelate. ATP + UDP-N-acetylmuramoyl-L-alanyl-D-glutamate + meso-2,6-Diaminoheptanedioate <=> ADP + Orthophosphate + UDP-N-acetylmuramoyl-L-alanyl-gamma-D-glutamyl-meso-2,6-diaminopimelate (R02788, EC 6.3.2.13). Catalysed by UDP-N-acetylmuramoyl-L-alanyl-D-glutamate--2,6-diaminopimelate ligase: HZ989_05915.
* UDP-N-acetylmuramoyl-L-alanyl-gamma-D-glutamyl-meso-2,6-diaminopimelate => UDP-N-acetylmuramoyl-L-alanyl-D-glutamyl-6-carboxy-L-lysyl-D-alanyl-D-alanine. ATP + UDP-N-acetylmuramoyl-L-alanyl-gamma-D-glutamyl-meso-2,6-diaminopimelate + D-Alanyl-D-alanine <=> ADP + Orthophosphate + UDP-N-acetylmuramoyl-L-alanyl-D-glutamyl-6-carboxy-L-lysyl-D-alanyl-D-alanine (R04617, EC 6.3.2.10). Catalysed by UDP-N-acetylmuramoyl-tripeptide--D-alanyl-D-alanine ligase: murF (HZ989_05910).
* L-Homoserine <=> L-Aspartate 4-semialdehyde. L-Homoserine + NAD+ <=> L-Aspartate 4-semialdehyde + NADH + H+ (R01773, EC 1.1.1.3). Catalysed by homoserine dehydrogenase: HZ989_13860.
* L-Homoserine <=> L-Aspartate 4-semialdehyde. L-Homoserine + NADP+ <=> L-Aspartate 4-semialdehyde + NADPH + H+ (R01775, EC 1.1.1.3). Catalysed by homoserine dehydrogenase: HZ989_13860.

Modules complete in this genome
* Lysine biosynthesis, succinyl-DAP pathway, aspartate => lysine (M00016)
